A/V-type ATP synthase in Halobacterium salinarum NRC-1 ATCC 700922

Genome GCF_000006805.1 (Euryarchaeota); 8 of 8 orthologous groups present.

- NtpA, Archaeal/vacuolar-type H+-ATPase catalytic subunit A/Vma1 (COG1155; EC 7.1.2.2): VNG_RS08295 (WP_010903579.1, 585 aa)
  ATP + H2O + 4 H(+)(in) = ADP + phosphate + 5 H(+)(out)
- NtpB, Archaeal/vacuolar-type H+-ATPase subunit B/Vma2 (COG1156; EC 7.1.2.2): VNG_RS08290 (WP_010903578.1, 471 aa)
  ATP + H2O + 4 H(+)(in) = ADP + phosphate + 5 H(+)(out)
- NtpI, Archaeal/vacuolar-type H+-ATPase subunit I/STV1 (COG1269; EC 7.1.2.2): VNG_RS08320 (WP_010903584.1, 722 aa)
  ATP + H2O + 4 H(+)(in) = ADP + phosphate + 5 H(+)(out)
- NtpE, Archaeal/vacuolar-type H+-ATPase subunit E/Vma4 (COG1390; EC 7.1.2.2): VNG_RS08310 (WP_010903582.1, 195 aa)
  ATP + H2O + 4 H(+)(in) = ADP + phosphate + 5 H(+)(out)
- NtpD, Archaeal/vacuolar-type H+-ATPase subunit D/Vma8 (COG1394; EC 7.1.2.2): VNG_RS08275 (WP_010903575.1, 224 aa)
  ATP + H2O + 4 H(+)(in) = ADP + phosphate + 5 H(+)(out)
- NtpF, Archaeal/vacuolar-type H+-ATPase subunit F/Vma7 (COG1436; EC 7.1.2.2): VNG_RS08300 (WP_010903580.1, 120 aa)
  ATP + H2O + 4 H(+)(in) = ADP + phosphate + 5 H(+)(out)
- NtpC, Archaeal/vacuolar-type H+-ATPase subunit C/Vma6 (COG1527; EC 7.1.2.2): VNG_RS08305 (WP_010903581.1, 352 aa)
  ATP + H2O + 4 H(+)(in) = ADP + phosphate + 5 H(+)(out)
- NtpH, Archaeal/vacuolar-type H+-ATPase subunit H (COG2811; EC 7.1.2.2): VNG_RS08325 (WP_010903585.1, 110 aa)
  ATP + H2O + 4 H(+)(in) = ADP + phosphate + 5 H(+)(out)
